Lyases: aTP-independent chelatases (EC 4.98) in the metabolic network rhea_SYNY3 of Synechocystis sp. (strain ATCC 27184 / PCC 6803 / Kazusa)

- protoporphyrin ferrochelatase: protoporphyrin IX + Fe(2+) <=> heme b + 2 H(+) [generic compartment 1]. Genes: hemH. EC 4.98.1.1
